Oxidative Phosphorylation in Moorea producens PAL 8 15 08 1
Subsystem of EMBL GEMs Moorea producens PAL 8 15 08 1, a genome-scale metabolic model of Moorea producens PAL 8 15 08 1. It holds 16 reactions and 17 genes.
The model file names no subsystems; reactions are grouped by the subsystem or pathway that their identifiers have in BiGG, VMH, KEGG or MetaCyc, so a group may be only a fragment of its pathway.

- ATP [cytosol] + H2O [cytosol] + Calcium [extracellular space] => ADP [cytosol] + Calcium [cytosol] + H+ [cytosol] + Phosphate [cytosol]. Calcium transport via ABC system (EC 3.6.3.8), encoded by WP_083305244.1.
- Ubiquinone-8 [cytosol] + D-Glucose [periplasm] + H2O [periplasm] => Ubiquinol-8 [cytosol] + D-Gluconate [periplasm] + H+ [periplasm]. Glucose dehydrogenase (ubiquinone-8 as acceptor) (periplasm), encoded by WP_070392446.1.
- H+ + Menaquinone 8 + NADH => Menaquinol 8 + NAD+ in the cytosol. NADH dehydrogenase (menaquinone-8 & 0 protons), encoded by WP_070396763.1.
- H+ + NADH + Ubiquinone-8 => NAD+ + Ubiquinol-8 in the cytosol. NADH dehydrogenase (ubiquinone-8 ), encoded by WP_070390981.1 or WP_070391086.1 or WP_070396763.1.
- H+ + NADPH + Ubiquinone-8 => NADP+ + Ubiquinol-8 in the cytosol. NADPH Quinone Reductase (Ubiquinone-8), encoded by WP_070394397.1 or WP_070395542.1.
- H+ + Menaquinone 8 + NADPH => Menaquinol 8 + NADP+ in the cytosol. NADPH Quinone Reductase (Menaquinone-8), encoded by WP_070394397.1.
- NAD+ + NADPH => NADH + NADP+ in the cytosol. NAD transhydrogenase (EC 1.6.1.3), encoded by WP_070394099.1 and WP_083305647.1.
- Ubiquinone-8 + Succinate => Fumarate + Ubiquinol-8 in the cytosol. Succinate dehydrogenase (irreversible), encoded by WP_070391740.1 and WP_070396297.1.
- H+ + NADPH + Oxidized thioredoxin => NADP+ + Reduced thioredoxin in the cytosol. Thioredoxin reductase (NADPH) (EC 1.8.1.9), encoded by WP_070391811.1 or WP_070394100.1 or WP_070396191.1.
- 2 H+ [cytosol] + Plastoquinol [periplasm] + 2 Ferricytochrome c6 [periplasm] => 4 H+ [periplasm] + Plastoquinone [periplasm] + 2 Ferrocytochrome c6 [periplasm]. Cytochrome b6/f complex periplasm, no gene assigned.
- 4 H+ [cytosol] + 0.5 O2 [periplasm] + 2 Ferrocytochrome c6 [periplasm] => 2 H+ [periplasm] + H2O [periplasm] + 2 Ferricytochrome c6 [periplasm]. Cytochrome c oxidase, synechocystis (2 protons), encoded by WP_070395151.1 and WP_070395152.1 and WP_070395153.1.
- 2 H+ [cytosol] + 2 Plastocyanin(Cu2+) [periplasm] + Plastoquinol [periplasm] => 4 H+ [periplasm] + 2 Plastocyanin(Cu+) [periplasm] + Plastoquinone [periplasm]. Cytochrome b6/f complex periplasm, no gene assigned.
- 4 H+ [cytosol] + 0.5 O2 [periplasm] + 2 Plastocyanin(Cu+) [periplasm] => 2 H+ [periplasm] + H2O [periplasm] + 2 Plastocyanin(Cu2+) [periplasm]. Cytochrome c oxidase, synechocystis (2 protons periplasm), encoded by WP_070395151.1 and WP_070395152.1 and WP_070395153.1.
- 2-Demethylmenaquinol 8 [cytosol] + Dimethyl sulfoxide [extracellular space] => 2-Demethylmenaquinone 8 [cytosol] + Dimethyl sulfide [extracellular space] + H2O [extracellular space]. Dimethyl sulfoxide reductase (Demethylmenaquinol 8), no gene assigned.
- 2-Demethylmenaquinone 8 + H+ + NADH => 2-Demethylmenaquinol 8 + NAD+ in the cytosol. NADH dehydrogenase (demethylmenaquinone-8 & 0 protons), encoded by WP_070396763.1.
- 2-Demethylmenaquinone 8 + H+ + NADPH => 2-Demethylmenaquinol 8 + NADP+ in the cytosol. NADPH Quinone Reductase (2-Demethylmenaquinone-8), encoded by WP_070394397.1.